1858794.9 (emmamglass/ProbioticsAndWomensHealth): Glycerolipid metabolism
Organism: Mycobacterium talmoniae
8 reactions and 64 genes.
The model file names no subsystems; reactions are grouped by the subsystem or pathway that their identifiers have in BiGG, VMH, KEGG or MetaCyc, so a group may be only a fragment of its pathway.
Gene identifiers with a prefix, such as mdx:BTO20_21835, appear to be sequence matches in KEGG and can belong to other species.

1. Acyl-Coa:1,2-Diacyl-Sn-Glycerol O-Acyltransferase (rxn06145_c), EC 2.3.1.20
   CoA + Triglyceride <=> 1,2-Diacyl-sn-glycerol + Acyl-CoA  (cytosol)
   Genes: mdx:BTO20_21835 or mkr:MKOR_32900 or mhad:B586_12985 or mrh:MycrhN_0995 or mjd:JDM601_4029 or git:C6V83_08175 or mnv:MNVI_44780 or mkr:MKOR_19930 or mter:4434518_03072 or mnv:MNVI_26940 or rhs:A3Q41_00978 or mgi:Mflv_3241 or mfj:MFLOJ_05560 or mter:4434518_00171 or mul:MUL_4793 or mter:4434518_01314 or mgro:FZ046_05105 or gpo:GPOL_c04130 or mjl:Mjls_4405 or mrh:MycrhN_6111 or psea:WY02_06595 or mmi:MMAR_1605 or mphl:MPHLCCUG_00976 or mce:MCAN_08951 or gor:KTR9_0207

2. Diacylglycerol Acylhydrolase (rxn15536_c), EC 3.1.1.3, 3.1.1.79
   H2O + 1,2-Diacyl-sn-glycerol <=> Carboxylic acid + Glyceride + H+  (cytosol)
   Genes: mkn:MKAN_22565 or mcx:BN42_41116 or mab:MAB_4351 or sphy:CHN51_17120 or rha:RHA1_ro04722 or mcz:BN45_60086 or mli:MULP_01676 or mmae:MMARE11_14600 or mcz:BN45_60087 or roa:Pd630_LPD01228 or mmi:MMAR_1547

3. Monoacylglycerol Acylhydrolase (rxn15667_c), EC 3.1.1.23, 3.1.1.79
   H2O + Glyceride <=> Carboxylic acid + H+ + Glycerol  (cytosol)
   Genes: rhw:BFN03_00240 or req:REQ_42200 or spik:EXU85_12640 or hoh:Hoch_1698

4. ATP:glycerol 3-phosphotransferase (rxn00615_c), EC 2.7.1.30
   ATP + Glycerol <=> ADP + H+ + Glycerol-3-phosphate  (cytosol)
   Genes: mmi:MMAR_5208

5. Sn-Glycerol-3-Phosphate Phosphohydrolase (rxn00610_c), EC 3.1.3.21
   Glycerol-3-phosphate + H2O => Glycerol + Phosphate  (cytosol)
   Genes: mjd:JDM601_1848 or jte:ASJ30_01335 or mkn:MKAN_28340 or mnv:MNVI_39450

6. ATP:1,2-diacylglycerol 3-phosphotransferase (rxn06139_c), EC 2.7.1.107
   ATP + 1,2-Diacyl-sn-glycerol <=> 1,2-diacyl-sn-glycerol 3-phosphate + ADP + H+  (cytosol)
   Genes: mxe:MYXE_20630 or ppoa:BJK05_02590 or kqi:F1D05_21600 or gor:KTR9_4737 or acp:A2cp1_3831

7. Triacylglycerol acylhydrolase (rxn15315_c), EC 3.1.1.3
   H2O + Triglyceride <=> 1,2-Diacyl-sn-glycerol + Fatty acid + H+  (cytosol)
   Genes: mkn:MKAN_22565 or mcx:BN42_41116 or mab:MAB_4351 or sphy:CHN51_17120 or rha:RHA1_ro04722 or mcz:BN45_60086 or mli:MULP_01676 or mmae:MMARE11_14600 or mcz:BN45_60087 or roa:Pd630_LPD01228 or mmi:MMAR_1547

8. D-Glyceraldehyde:Nad+ Oxidoreductase (rxn32139_c), EC 1.2.1.3
   D-Glyceraldehyde + H2O + NAD => NADH + 2 H+ + Glycerate  (cytosol)
   Genes: mvq:MYVA_1407 or mmc:Mmcs_2008 or mpa:MAP_0602 or mjd:JDM601_3478 or mfj:MFLOJ_55470 or mjd:JDM601_1113 or mjd:JDM601_0095 or mmal:CKJ54_07260 or mxe:MYXE_46410 or mhad:B586_17705 or bxe:Bxe_A0172 or rhod:AOT96_30700 or mit:OCO_33880 or mjd:JDM601_3365